Fatty acid biosynthesis - Stackebrandtia nassauensis
KEGG pathway sna00061
Organism: Stackebrandtia nassauensis (Prokaryotes > Bacteria > Actinomycetota > Stackebrandtia)
Derived from the reference map by orthology, which does not show that the pathway is active here.
Class: Metabolism > Lipid metabolism

[Fatty acid biosynthesis, initiation (module M00082, complete in this genome)]
(1) Acetyl-CoA <=> Malonyl-CoA. ATP + Acetyl-CoA + HCO3- <=> ADP + Orthophosphate + Malonyl-CoA (R00742, EC 6.4.1.2). Catalysed by acetyl-CoA carboxylase, biotin carboxylase subunit: Snas_0123; acetyl-CoA carboxylase biotin carboxyl carrier protein: Snas_5183; acetyl-CoA/propionyl-CoA/long-chain acyl-CoA carboxylase, biotin carboxylase, biotin carboxyl carrier protein: Snas_0782; acetyl-CoA/propionyl-CoA carboxylase carboxyl transferase subunit: Snas_4812.
(2) Malonyl-CoA => Malonyl-[acyl-carrier protein]. Malonyl-CoA + Acyl-carrier protein <=> CoA + Malonyl-[acyl-carrier protein] (R01626, EC 2.3.1.39). Catalysed by [acyl-carrier-protein] S-malonyltransferase: Snas_4808.
(3) From the substrate of step 1: Acetyl-CoA => Acetyl-[acyl-carrier protein]. Reaction R01624. No gene is listed for this step.
(4) Acetyl-[acyl-carrier protein] + Malonyl-[acyl-carrier protein] => Acetoacetyl-[acp]. Acetyl-[acyl-carrier protein] + Malonyl-[acyl-carrier protein] <=> Acetoacetyl-[acp] + CO2 + Acyl-carrier protein (R04355, EC 2.3.1.179). Catalysed by 3-oxoacyl-[acyl-carrier-protein] synthase II: Snas_4811.
* Alternative to steps 3-4: Acetyl-CoA + Malonyl-[acyl-carrier protein] => Acetoacetyl-[acp]. Acetyl-CoA + Malonyl-[acyl-carrier protein] <=> Acetoacetyl-[acp] + CoA + CO2 (R10707, EC 2.3.1.180). Catalysed by 3-oxoacyl-[acyl-carrier-protein] synthase III: Snas_4809.

[Further reactions]
* Acetoacetyl-[acp] <=> (3R)-3-Hydroxybutanoyl-[acyl-carrier protein]. (3R)-3-Hydroxybutanoyl-[acyl-carrier protein] + NADP+ <=> Acetoacetyl-[acp] + NADPH + H+ (R04533, EC 1.1.1.100). Catalysed by 3-oxoacyl-[acyl-carrier protein] reductase: Snas_4263, Snas_2912, Snas_3018, Snas_3305, Snas_5541, Snas_0298, Snas_4708, Snas_2875, Snas_2884.
* Butyryl-[acp] + Malonyl-[acyl-carrier protein] => 3-Oxohexanoyl-[acp]. Butyryl-[acp] + Malonyl-[acyl-carrier protein] <=> 3-Oxohexanoyl-[acp] + CO2 + Acyl-carrier protein (R04952, EC 2.3.1.179). Catalysed by 3-oxoacyl-[acyl-carrier-protein] synthase II: Snas_4811.
* 3-Oxohexanoyl-[acp] <=> (3R)-3-Hydroxyhexanoyl-[acyl-carrier protein]. (3R)-3-Hydroxyhexanoyl-[acyl-carrier protein] + NADP+ <=> 3-Oxohexanoyl-[acp] + NADPH + H+ (R04953, EC 1.1.1.100). Catalysed by 3-oxoacyl-[acyl-carrier protein] reductase: Snas_4263, Snas_2912, Snas_3018, Snas_3305, Snas_5541, Snas_0298, Snas_4708, Snas_2875, Snas_2884.
* Hexanoyl-[acp] + Malonyl-[acyl-carrier protein] => 3-Oxooctanoyl-[acp]. Hexanoyl-[acp] + Malonyl-[acyl-carrier protein] <=> 3-Oxooctanoyl-[acp] + CO2 + Acyl-carrier protein (R04957, EC 2.3.1.179). Catalysed by 3-oxoacyl-[acyl-carrier-protein] synthase II: Snas_4811.
* 3-Oxooctanoyl-[acp] <=> (3R)-3-Hydroxyoctanoyl-[acyl-carrier protein]. (3R)-3-Hydroxyoctanoyl-[acyl-carrier protein] + NADP+ <=> 3-Oxooctanoyl-[acp] + NADPH + H+ (R04536, EC 1.1.1.100). Catalysed by 3-oxoacyl-[acyl-carrier protein] reductase: Snas_4263, Snas_2912, Snas_3018, Snas_3305, Snas_5541, Snas_0298, Snas_4708, Snas_2875, Snas_2884.
* Octanoyl-[acp] + Malonyl-[acyl-carrier protein] => 3-Oxodecanoyl-[acp]. Octanoyl-[acp] + Malonyl-[acyl-carrier protein] <=> 3-Oxodecanoyl-[acp] + CO2 + Acyl-carrier protein (R04960, EC 2.3.1.179). Catalysed by 3-oxoacyl-[acyl-carrier-protein] synthase II: Snas_4811.
* 3-Oxodecanoyl-[acp] <=> (3R)-3-Hydroxydecanoyl-[acyl-carrier protein]. (3R)-3-Hydroxydecanoyl-[acyl-carrier protein] + NADP+ <=> 3-Oxodecanoyl-[acp] + NADPH (R04534, EC 1.1.1.100). Catalysed by 3-oxoacyl-[acyl-carrier protein] reductase: Snas_4263, Snas_2912, Snas_3018, Snas_3305, Snas_5541, Snas_0298, Snas_4708, Snas_2875, Snas_2884.
* Decanoyl-[acp] + Malonyl-[acyl-carrier protein] => 3-Oxododecanoyl-[acp]. Decanoyl-[acp] + Malonyl-[acyl-carrier protein] <=> 3-Oxododecanoyl-[acp] + CO2 + Acyl-carrier protein (R04963, EC 2.3.1.179). Catalysed by 3-oxoacyl-[acyl-carrier-protein] synthase II: Snas_4811.
* 3-Oxododecanoyl-[acp] <=> (3R)-3-Hydroxydodecanoyl-[acyl-carrier protein]. (3R)-3-Hydroxydodecanoyl-[acyl-carrier protein] + NADP+ <=> 3-Oxododecanoyl-[acp] + NADPH + H+ (R04964, EC 1.1.1.100). Catalysed by 3-oxoacyl-[acyl-carrier protein] reductase: Snas_4263, Snas_2912, Snas_3018, Snas_3305, Snas_5541, Snas_0298, Snas_4708, Snas_2875, Snas_2884.
* Dodecanoyl-[acyl-carrier protein] + Malonyl-[acyl-carrier protein] => 3-Oxotetradecanoyl-[acp]. Dodecanoyl-[acyl-carrier protein] + Malonyl-[acyl-carrier protein] <=> 3-Oxotetradecanoyl-[acp] + CO2 + Acyl-carrier protein (R04726, EC 2.3.1.179). Catalysed by 3-oxoacyl-[acyl-carrier-protein] synthase II: Snas_4811.
* 3-Oxotetradecanoyl-[acp] <=> (3R)-3-Hydroxytetradecanoyl-[acyl-carrier protein]. (3R)-3-Hydroxytetradecanoyl-[acyl-carrier protein] + NADP+ <=> 3-Oxotetradecanoyl-[acp] + NADPH + H+ (R04566, EC 1.1.1.100). Catalysed by 3-oxoacyl-[acyl-carrier protein] reductase: Snas_4263, Snas_2912, Snas_3018, Snas_3305, Snas_5541, Snas_0298, Snas_4708, Snas_2875, Snas_2884.
* Tetradecanoyl-[acp] + Malonyl-[acyl-carrier protein] => 3-Oxohexadecanoyl-[acp]. Tetradecanoyl-[acp] + Malonyl-[acyl-carrier protein] <=> 3-Oxohexadecanoyl-[acp] + CO2 + Acyl-carrier protein (R04968, EC 2.3.1.179). Catalysed by 3-oxoacyl-[acyl-carrier-protein] synthase II: Snas_4811.
* 3-Oxohexadecanoyl-[acp] <=> (3R)-3-Hydroxypalmitoyl-[acyl-carrier protein]. (3R)-3-Hydroxypalmitoyl-[acyl-carrier protein] + NADP+ <=> 3-Oxohexadecanoyl-[acp] + NADPH + H+ (R04543, EC 1.1.1.100). Catalysed by 3-oxoacyl-[acyl-carrier protein] reductase: Snas_4263, Snas_2912, Snas_3018, Snas_3305, Snas_5541, Snas_0298, Snas_4708, Snas_2875, Snas_2884.
* Hexadecanoic acid => Palmitoyl-CoA. ATP + Hexadecanoic acid + CoA <=> AMP + Palmitoyl-CoA + Diphosphate (R01280, EC 6.2.1.3). Catalysed by long-chain-fatty-acid---CoA ligase: Snas_4869, Snas_2335, Snas_2905.
* Acyl-[acyl-carrier protein] + Malonyl-[acyl-carrier protein] => 3-Oxoacyl-[acyl-carrier protein]. Acyl-[acyl-carrier protein] + Malonyl-[acyl-carrier protein] <=> 3-Oxoacyl-[acyl-carrier protein] + CO2 + Acyl-carrier protein (R02768, EC 2.3.1.179). Catalysed by 3-oxoacyl-[acyl-carrier-protein] synthase II: Snas_4811.
* 3-Oxoacyl-[acyl-carrier protein] <=> (3R)-3-Hydroxyacyl-[acyl-carrier protein]. (3R)-3-Hydroxyacyl-[acyl-carrier protein] + NADP+ <=> 3-Oxoacyl-[acyl-carrier protein] + NADPH + H+ (R02767, EC 1.1.1.100). Catalysed by 3-oxoacyl-[acyl-carrier protein] reductase: Snas_4263, Snas_2912, Snas_3018, Snas_3305, Snas_5541, Snas_0298, Snas_4708, Snas_2875, Snas_2884.
* Hexadecanoyl-[acp] + Malonyl-[acyl-carrier protein] => 3-Oxostearoyl-[acp]. Hexadecanoyl-[acp] + Malonyl-[acyl-carrier protein] <=> 3-Oxostearoyl-[acp] + Acyl-carrier protein + CO2 (R07762, EC 2.3.1.179). Catalysed by 3-oxoacyl-[acyl-carrier-protein] synthase II: Snas_4811.
* 3-Oxostearoyl-[acp] <=> (3R)-3-Hydroxyoctadecanoyl-[acyl-carrier protein]. 3-Oxostearoyl-[acp] + NADPH + H+ <=> (3R)-3-Hydroxyoctadecanoyl-[acyl-carrier protein] + NADP+ (R07763, EC 1.1.1.100). Catalysed by 3-oxoacyl-[acyl-carrier protein] reductase: Snas_4263, Snas_2912, Snas_3018, Snas_3305, Snas_5541, Snas_0298, Snas_4708, Snas_2875, Snas_2884.
* Long-chain fatty acid => Long-chain acyl-CoA. ATP + Long-chain fatty acid + CoA <=> AMP + Diphosphate + Long-chain acyl-CoA (R00390, EC 6.2.1.3). Catalysed by long-chain-fatty-acid---CoA ligase: Snas_4869, Snas_2335, Snas_2905.

[Other genes on the map]
* Snas_4810: acyl carrier protein [K02078]
* Snas_2524: phosphopantetheine-binding protein [K02078]

[Modules complete in this genome]
* beta-Oxidation, acyl-CoA synthesis (M00086)
* Fatty acid biosynthesis, initiation (M00082)
